EMBL GEMs Sporomusa sphaeroides DSM 2875: Pyruvate metabolism
Organism: Sporomusa sphaeroides DSM 2875
10 reactions and 12 genes.
The model file names no subsystems; reactions are grouped by the subsystem or pathway that their identifiers have in BiGG, VMH, KEGG or MetaCyc, so a group may be only a fragment of its pathway.

1. Acetate kinase (ACKr), EC 2.7.2.15
   Acetate + ATP <=> Acetyl phosphate + ADP  (cytosol)
   Genes: SPSPH_RS08265

2. Phosphotransacetylase (PTAr), EC 2.3.1.8
   Acetyl-CoA + Phosphate <=> Acetyl phosphate + CoA  (cytosol)
   Genes: WP_075754419.1

3. Lactate racemase (LacR), EC 5.1.2.1
   L-Lactate <=> D-Lactate  (cytosol)
   Genes: SPSPH_RS19865

4. D-Lactaldehyde NAD+ oxidoreductase (glutathione-formylating) (LALDO)
   Reduced glutathione + D-Lactaldehyde + NAD+ <=> H+ + (R)-S-Lactoylglutathione + NADH  (cytosol)

5. Oxaloacetate decarboxylase (OAADC), EC 4.1.1.3
   H+ + Oxaloacetate => CO2 + Pyruvate  (cytosol)
   Genes: SPSPH_RS11805

6. Pyruvate formate lyase (PFL), EC 2.3.1.54
   CoA + Pyruvate => Acetyl-CoA + Formate  (cytosol)
   Genes: pflB or (WP_075756179.1 and hpsG) or (pflB and pflA)

7. Acetaldehyde dehydrogenase (acetylating) (ACALD), EC 1.2.1.10
   Acetaldehyde + CoA + NAD+ <=> Acetyl-CoA + H+ + NADH  (cytosol)
   Genes: SPSPH_RS22070

8. Succinyl-CoA:acetate CoA transferase (SUCOAACTr), EC 2.8.3.18
   Acetate + Succinyl-CoA <=> Acetyl-CoA + Succinate  (cytosol)
   Genes: SPSPH_RS07165

9. Alcohol dehydrogenase  reverse rxn  acetaldehyde   ethanol (ALCD2ir), EC 1.1.1.71
   Acetaldehyde + H+ + NADH => Ethanol + NAD+  (cytosol)
   Genes: WP_075755969.1

10. Alcohol dehydrogenase (ethanol) (ALCD2x), EC 1.1.1.71
   Ethanol + NAD+ <=> Acetaldehyde + H+ + NADH  (cytosol)
   Genes: SPSPH_RS11525 or WP_075755969.1